Regulon: 28308.t000003 targets
Species: Ricinus communis
Database: PlantRegMap
Method: promoter scan with the factor's binding motif, no further support

Genes with the motif in their promoter (334):
30116.t000007, 30136.t000017, 29841.t000141, 30128.t000361, 29955.t000021, 27561.t000014, 31633.t000002, 29822.t000139, 30169.t000060, 29841.t000092, 29912.t000012, 27887.t000002, 30147.t000297, 30170.t000642, 30178.t000039, 30146.t000090, 30174.t000056, 31136.t000003, 28226.t000009, 29912.t000008, 29815.t000007, 32740.t000002, 30178.t000040, 28348.t000001, 29681.t000063,
34198.t000002, 30147.t000377, 29991.t000026, 29912.t000167, 29948.t000027, 29739.t000153, 30204.t000015, 52734.t000001, 29647.t000030, 29060.t000003, 29841.t000023, 28883.t000009, 30189.t000030, 30066.t000003, 30073.t000076, 29868.t000006, 29844.t000076, 30170.t000033, 30072.t000008, 30174.t000123, 29728.t000038, 29933.t000062, 29999.t000010, 29616.t000013, 30137.t000013,
30174.t000147, 29709.t000024, 29907.t000016, 30174.t000180, 30147.t000045, 29742.t000031, 28003.t000001, 29689.t000004, 35203.t000001, 29629.t000034, 30174.t000181, 29212.t000011, 27810.t000023, 29822.t000138, 37640.t000002, 30040.t000014, 30073.t000052, 30162.t000033, 29852.t000051, 29060.t000002, 30128.t000386, 29428.t000001, 30146.t000113, 30076.t000096, 28076.t000012,
29216.t000011, 30170.t000670, 29832.t000013, 30025.t000024, 28551.t000001, 30170.t000714, 31279.t000002, 29654.t000003, 29747.t000029, 30147.t000421, 29908.t000236, 34074.t000001, 30128.t000301, 30128.t000417, 52866.t000001, 29908.t000180, 30059.t000008, 30169.t000222, 29673.t000003, 32492.t000002, 29638.t000030, 30128.t000483, 30190.t000195, 30170.t000676, 30190.t000583,
30072.t000033, 29060.t000001, 30226.t000034, 29771.t000002, 29957.t000035, 29693.t000021, 30147.t000763, 30147.t000661, 29933.t000069, 28492.t000013, 30156.t000027, 29661.t000051, 30068.t000023, 28166.t000012, 28745.t000002, 29673.t000030, 29168.t000008, 30182.t000005, 29908.t000186, 29693.t000026, 29780.t000034, 29863.t000011, 28166.t000031, 29751.t000124, 29726.t000190,
29990.t000010, 30125.t000009, 29693.t000054, 29794.t000105, 42335.t000001, 29726.t000042, 29917.t000023, 30156.t000064, 29933.t000008, 29706.t000062, 29726.t000011, 29765.t000032, 30189.t000045, 29709.t000039, 30174.t000191, 30078.t000050, 28153.t000007, 27837.t000006, 29815.t000015, 28885.t000008, 29728.t000052, 30143.t000018, 29751.t000078, 30120.t000009, 29589.t000011,
29726.t000047, 30146.t000149, 30115.t000019, 27446.t000012, 29640.t000010, 30205.t000028, 30133.t000007, 28355.t000005, 30128.t000491, 29905.t000019, 29912.t000072, 29333.t000053, 29333.t000063, 28726.t000003, 29662.t000010, 29680.t000001, 30078.t000047, 30156.t000015, 29785.t000037, 30114.t000006, 30204.t000049, 30174.t000384, 30063.t000037, 28226.t000022, 40249.t000001,
29647.t000097, 29883.t000041, 30114.t000027, 28644.t000011, 27461.t000004, 29648.t000069, 29290.t000001, 30147.t000132, 29726.t000045, 30190.t000008, 29908.t000204, 30138.t000199, 30170.t000698, 29726.t000041, 30129.t000022, 29630.t000009, 29917.t000010, 30167.t000002, 28580.t000003, 29905.t000014, 36406.t000002, 30190.t000266, 30128.t000007, 29912.t000144, 30072.t000007,
29822.t000026, 30174.t000458, 34823.t000001, 29684.t000019, 29900.t000015, 29983.t000168, 30138.t000099, 29814.t000016, 30005.t000007, 30024.t000020, 30076.t000146, 40757.t000001, 56116.t000001, 29496.t000002, 29701.t000022, 29765.t000033, 29706.t000039, 30162.t000050, 30156.t000057, 30147.t000298, 30190.t000126, 29844.t000215, 27859.t000004, 29929.t000002, 30146.t000078,
29780.t000084, 29905.t000008, 29915.t000012, 29912.t000062, 29804.t000005, 30190.t000193, 30068.t000088, 30041.t000002, 29333.t000010, 28748.t000005, 29813.t000068, 29600.t000015, 27436.t000007, 27964.t000021, 30199.t000001, 28108.t000001, 28827.t000008, 29739.t000152, 30226.t000054, 30147.t000361, 29792.t000013, 30169.t000082, 30000.t000015, 31136.t000002, 29927.t000039,
30169.t000202, 29907.t000015, 29983.t000151, 29844.t000060, 30170.t000465, 28880.t000001, 29757.t000018, 29648.t000019, 28973.t000001, 28660.t000003, 28324.t000001, 33005.t000003, 29908.t000140, 30128.t000334, 29841.t000016, 29693.t000027, 29625.t000031, 30128.t000195, 31328.t000001, 30147.t000170, 29955.t000022, 30155.t000012, 29739.t000034, 31279.t000001, 29889.t000039,
27800.t000002, 30189.t000034, 30174.t000371, 30156.t000058, 29598.t000011, 29235.t000011, 30041.t000003, 27985.t000007, 29900.t000013, 28859.t000006, 29783.t000013, 29904.t000058, 30147.t000594, 30202.t000015, 29726.t000235, 30147.t000117, 30138.t000064, 29769.t000004, 29876.t000016, 29929.t000141, 30564.t000001, 29739.t000192, 30148.t000048, 29794.t000172, 30190.t000088,
29706.t000014, 28720.t000001, 30148.t000039, 28304.t000008, 27914.t000005, 27887.t000003, 29794.t000108, 29970.t000040, 29932.t000033, 28883.t000040, 30170.t000655, 29637.t000010, 29801.t000053, 29908.t000246, 28670.t000004, 27985.t000045, 30147.t000584, 30190.t000065, 30170.t000669, 27394.t000001, 29983.t000135, 50802.t000001, 29612.t000013, 30909.t000001, 30100.t000002,
29726.t000207, 29827.t000043, 30143.t000024, 29475.t000002, 28192.t000013, 30072.t000024, 29678.t000009, 29609.t000032, 30106.t000035
